Glycine biosynthesis in Erythrobacter litoralis

Class: Amino-acid biosynthesis. Proteins placed by automatic annotation (unreviewed entries).

Sub-pathway: glycine from L-serine
Step 1 of 1: glycine hydroxymethyltransferase (EC 2.1.2.1). Genes: glyA (EH32_07200, A0A074MZQ8)
  (6R)-5,10-methylene-5,6,7,8-tetrahydrofolate + glycine + H2O = (6S)-5,6,7,8-tetrahydrofolate + L-serine [RHEA:15481]
